Organism: Nocardioides lianchengensis. Proteins placed by automatic annotation (unreviewed entries).

Sub-pathway: 2-amino-4-hydroxy-6-hydroxymethyl-7,8-dihydropteridine diphosphate from 7,8-dihydroneopterin triphosphate
Step 3 of 4: dihydroneopterin aldolase (EC 4.1.2.25). Genes: SAMN05421872_10435 (A0A1G6PJ65)
  7,8-dihydroneopterin = 6-hydroxymethyl-7,8-dihydropterin + glycolaldehyde [RHEA:10540]
Step 4 of 4: 2-amino-4-hydroxy-6-hydroxymethyldihydropteridine diphosphokinase (EC 2.7.6.3). Genes: SAMN05421872_10434 (A0A1G6PIB7)
  6-hydroxymethyl-7,8-dihydropterin + ATP = (7,8-dihydropterin-6-yl)methyl diphosphate + AMP + H(+) [RHEA:11412]

Sub-pathway: 7,8-dihydrofolate from 2-amino-4-hydroxy-6-hydroxymethyl-7,8-dihydropteridine diphosphate and 4-aminobenzoate
Step 1 of 2: dihydropteroate synthase (EC 2.5.1.15). Genes: SAMN05421872_10436 (A0A1G6PIT1)
  (7,8-dihydropterin-6-yl)methyl diphosphate + 4-aminobenzoate = 7,8-dihydropteroate + diphosphate [RHEA:19949]

Sub-pathway: 5,6,7,8-tetrahydrofolate from 7,8-dihydrofolate
Step 1 of 1: dihydrofolate reductase (EC 1.5.1.3). Genes: SAMN05421872_112149 (A0A1G6YST5)
  (6S)-5,6,7,8-tetrahydrofolate + NADP(+) = 7,8-dihydrofolate + NADPH + H(+) [RHEA:15009]

Not placed at a step:
Other members. Genes: SAMN05421872_11691 (A0A1G7AXL1)

Pathway: tetrahydrofolate biosynthesis (cofactor biosynthesis) in Nocardioides lianchengensis.
